One subsystem of Corynebacterium-Pseudopelargi (paromita98/RECONSTRUCTION-OF-GENOME-SCALE-METABOLIC-MODEL), a genome-scale metabolic model of Corynebacterium pseudopelargi: 3 reactions and 5 genes.

reaction | equation | compartment | EC | gene rule | PMID
3-oxoadipate:NAD+ oxidoreductase | H+ + NADH + Maleylacetate → NAD + 3-Oxoadipate | cytosol | 1.3.1.32 | NZ_CP033898_1_149872_148388 or NZ_CP033898_1_1668525_1667101 or NZ_CP033898_1_1733882_1732407 or NZ_CP033898_1_1740717_1742171 or NZ_CP033898_1_743720_742254 | -
3-oxoadipate:NADP+ oxidoreductase | H+ + NADPH + Maleylacetate → NADP + 3-Oxoadipate | cytosol | 1.3.1.32 | NZ_CP033898_1_149872_148388 or NZ_CP033898_1_1668525_1667101 or NZ_CP033898_1_1733882_1732407 or NZ_CP033898_1_1740717_1742171 or NZ_CP033898_1_743720_742254 | -
maleylacetate reductase | H+ + NADH + 5-Methylmaleylacetate → NAD + 2-Methyl-3-oxoadipate | cytosol | 1.3.1.32 | NZ_CP033898_1_149872_148388 or NZ_CP033898_1_1668525_1667101 or NZ_CP033898_1_1733882_1732407 or NZ_CP033898_1_1740717_1742171 or NZ_CP033898_1_743720_742254 | -

Subsystem: 4-sulfocatechol degradation